A KEGG organism pathway
Organism: Morganella morganii (Prokaryotes > Bacteria > Enterobacteria > Morganella)
The steps and any description are KEGG's general ones. This genome's genes are matched to them by orthology.

## Reaction sequence 1 (genes listed for only part of it)
1. L-Glutamate => 4-Aminobutanoate. L-Glutamate <=> 4-Aminobutanoate + CO2 (R00261, EC 4.1.1.15). Catalysed by glutamate decarboxylase: MU9_484.
2. 4-Aminobutanoate <=> Succinate semialdehyde. Reaction R01648 or R10178. No gene is listed for this step.
3. Succinate semialdehyde => Succinate. Succinate semialdehyde + NAD+ + H2O <=> Succinate + NADH + H+ (R00713, EC 1.2.1.16). Catalysed by succinate-semialdehyde dehydrogenase / glutarate-semialdehyde dehydrogenase: MU9_1191. Alternatively: Succinate semialdehyde + NADP+ + H2O <=> Succinate + NADPH + H+ (R00714, EC 1.2.1.16, 1.2.1.79). Catalysed by succinate-semialdehyde dehydrogenase / glutarate-semialdehyde dehydrogenase: MU9_1191.

## Further reactions
  Acetyl-CoA <=> Acetoacetyl-CoA. 2 Acetyl-CoA <=> CoA + Acetoacetyl-CoA (R00238, EC 2.3.1.9). Catalysed by acetyl-CoA C-acetyltransferase: MU9_369.
  Acetoacetyl-CoA <=> Acetoacetate. Acetoacetyl-CoA + Acetate <=> Acetoacetate + Acetyl-CoA (R01359, EC 2.8.3.8). Catalysed by acetate CoA/acetoacetate CoA-transferase alpha subunit: MU9_372; acetate CoA/acetoacetate CoA-transferase beta subunit: MU9_371.
  Succinate <=> Fumarate. Quinone + Succinate <=> Hydroquinone + Fumarate (R02164, EC 1.3.5.1). Catalysed by succinate dehydrogenase flavoprotein subunit: MU9_1384; succinate dehydrogenase iron-sulfur subunit: MU9_1385; succinate dehydrogenase cytochrome b subunit: MU9_1382; succinate dehydrogenase membrane anchor subunit: MU9_1383; succinate dehydrogenase flavoprotein subunit: MU9_3427; succinate dehydrogenase iron-sulfur subunit: MU9_3428; succinate dehydrogenase subunit C: MU9_3429; succinate dehydrogenase subunit D: MU9_3430.
  Pyruvate => Acetyl-CoA. Acetyl-CoA + Formate <=> CoA + Pyruvate (R00212, EC 2.3.1.54). Catalysed by formate C-acetyltransferase: MU9_1527.
  Pyruvate => (S)-2-Acetolactate. (S)-2-Acetolactate + CO2 <=> 2 Pyruvate (R00226, EC 2.2.1.6). Catalysed by acetolactate synthase I/II/III large subunit: MU9_744, MU9_267, MU9_3070; acetolactate synthase I/III small subunit: MU9_745, MU9_3069; acetolactate synthase II small subunit: MU9_266.
  (R)-Acetoin <=> (R,R)-Butane-2,3-diol. (R,R)-Butane-2,3-diol + NAD+ <=> (R)-Acetoin + NADH + H+ (R02946, EC 1.1.1.4). Catalysed by meso-butanediol dehydrogenase / (S,S)-butanediol dehydrogenase / diacetyl reductase: MU9_3089.
  Diacetyl => (R)-Acetoin. (R)-Acetoin + NAD+ <=> Diacetyl + NADH + H+ (R02855, EC 1.1.1.303). Catalysed by meso-butanediol dehydrogenase / (S,S)-butanediol dehydrogenase / diacetyl reductase: MU9_3089.
  Diacetyl => (S)-Acetoin. Diacetyl + NADH + H+ <=> (S)-Acetoin + NAD+ (R09078, EC 1.1.1.304). Catalysed by meso-butanediol dehydrogenase / (S,S)-butanediol dehydrogenase / diacetyl reductase: MU9_3089.
  (S)-Acetoin <=> (S,S)-Butane-2,3-diol. (S,S)-Butane-2,3-diol + NAD+ <=> (S)-Acetoin + NADH + H+ (R03707, EC 1.1.1.76). Catalysed by meso-butanediol dehydrogenase / (S,S)-butanediol dehydrogenase / diacetyl reductase: MU9_3089.
  Pyruvate => Acetyl-CoA. 2 Reduced ferredoxin + Acetyl-CoA + CO2 + 2 H+ <=> 2 Oxidized ferredoxin + Pyruvate + CoA (R01196, EC 1.2.7.1). Catalysed by pyruvate-ferredoxin/flavodoxin oxidoreductase: MU9_1616.
  Butanal => Butanoyl-CoA. Butanal + CoA + NAD+ <=> Butanoyl-CoA + NADH + H+ (R01172, EC 1.2.1.10). Catalysed by acetaldehyde dehydrogenase / alcohol dehydrogenase: MU9_2315.
  Crotonoyl-CoA => Butanoyl-CoA. Butanoyl-CoA + NAD+ <=> Crotonoyl-CoA + NADH + H+ (R01171, EC 1.3.1.44). Catalysed by enoyl-[acyl-carrier protein] reductase / trans-2-enoyl-CoA reductase (NAD+): MU9_3082.
  Butanoyl-CoA <=> Butanoic acid. Butanoyl-CoA + Acetate <=> Butanoic acid + Acetyl-CoA (R01179, EC 2.8.3.8). Catalysed by acetate CoA/acetoacetate CoA-transferase alpha subunit: MU9_372; acetate CoA/acetoacetate CoA-transferase beta subunit: MU9_371.
  Crotonoyl-CoA <=> (S)-3-Hydroxybutanoyl-CoA. (S)-3-Hydroxybutanoyl-CoA <=> Crotonoyl-CoA + H2O (R03026, EC 4.2.1.17). Catalysed by 3-hydroxyacyl-CoA dehydrogenase / enoyl-CoA hydratase / 3-hydroxybutyryl-CoA epimerase: MU9_2599; 3-hydroxyacyl-CoA dehydrogenase / enoyl-CoA hydratase / 3-hydroxybutyryl-CoA epimerase / enoyl-CoA isomerase: MU9_771.
  (S)-3-Hydroxybutanoyl-CoA <=> Acetoacetyl-CoA. (S)-3-Hydroxybutanoyl-CoA + NAD+ <=> Acetoacetyl-CoA + NADH + H+ (R01975, EC 1.1.1.35). Catalysed by 3-hydroxyacyl-CoA dehydrogenase / enoyl-CoA hydratase / 3-hydroxybutyryl-CoA epimerase: MU9_2599; 3-hydroxyacyl-CoA dehydrogenase / enoyl-CoA hydratase / 3-hydroxybutyryl-CoA epimerase / enoyl-CoA isomerase: MU9_771.
  (S)-3-Hydroxybutanoyl-CoA <=> (R)-3-Hydroxybutanoyl-CoA (R03276, EC 5.1.2.3). Catalysed by 3-hydroxyacyl-CoA dehydrogenase / enoyl-CoA hydratase / 3-hydroxybutyryl-CoA epimerase: MU9_2599; 3-hydroxyacyl-CoA dehydrogenase / enoyl-CoA hydratase / 3-hydroxybutyryl-CoA epimerase / enoyl-CoA isomerase: MU9_771.
  meso-2,3-Butanediol <=> (R)-Acetoin. meso-2,3-Butanediol + NAD+ <=> (R)-Acetoin + NADH + H+ (R10505, EC 1.1.1.-). Catalysed by meso-butanediol dehydrogenase / (S,S)-butanediol dehydrogenase / diacetyl reductase: MU9_3089.

The pathway described above: Butanoate metabolism - Morganella morganii
KEGG pathway mmk00650
Class: Metabolism > Carbohydrate metabolism
